# Novobiocin biosynthesis - Actinoalloteichus hoggarensis
KEGG pathway ahg00401
Organism: Actinoalloteichus hoggarensis (Prokaryotes > Bacteria > Actinomycetota > Actinoalloteichus)
Genes are placed on KEGG's reference pathway by orthology. The organism may not use every step.
Class: Metabolism > Biosynthesis of other secondary metabolites

Reactions:
L-Tyrosine <=> 3-(4-Hydroxyphenyl)pyruvate. L-Tyrosine + 2-Oxoglutarate <=> 3-(4-Hydroxyphenyl)pyruvate + L-Glutamate (R00734, EC 2.6.1.1, 2.6.1.9). Catalysed by aspartate aminotransferase: AHOG_02735; histidinol-phosphate aminotransferase: hisC (AHOG_09270), pat (AHOG_00775).
Prephenate => 3-(4-Hydroxyphenyl)pyruvate. Prephenate + NAD+ <=> 3-(4-Hydroxyphenyl)pyruvate + CO2 + NADH + H+ (R01728, EC 1.3.1.12). Catalysed by prephenate dehydrogenase: AHOG_00820.
